Organism: Senegalimassilia faecalis. Proteins placed by automatic annotation (unreviewed entries).

Sub-pathway: L-isoleucine from 2-oxobutanoate
Step 1 of 4: acetolactate synthase (EC 2.2.1.6). Genes: ilvN (ET524_07100, A0A4Q2JYX6), ilvB (ET524_07095, A0A4Q2K1J9)
  2 pyruvate + H(+) = (2S)-2-acetolactate + CO2 [RHEA:25249]
Step 2 of 4: ketol-acid reductoisomerase (NADP(+)) (EC 1.1.1.86); ketol-acid reductoisomerase [NAD(P)(+)] (EC 1.1.1.383). Genes: ilvC (ET524_07105, A0A4Q2K1W3)
  (2R)-2,3-dihydroxy-3-methylbutanoate + NADP(+) = (2S)-2-acetolactate + NADPH + H(+) [RHEA:22068]
  (2R,3R)-2,3-dihydroxy-3-methylpentanoate + NADP(+) = (S)-2-ethyl-2-hydroxy-3-oxobutanoate + NADPH + H(+) [RHEA:13493]
Step 3 of 4: dihydroxy-acid dehydratase (EC 4.2.1.9). Genes: ilvD (ET524_07090, A0A4V1QU03)
  (2R)-2,3-dihydroxy-3-methylbutanoate = 3-methyl-2-oxobutanoate + H2O [RHEA:24809]
  (2R,3R)-2,3-dihydroxy-3-methylpentanoate = (S)-3-methyl-2-oxopentanoate + H2O [RHEA:27694]
Step 4 of 4: branched-chain-amino-acid transaminase (EC 2.6.1.42). Genes: ET524_08805 (A0A4Q2K2M0)
  L-isoleucine + 2-oxoglutarate = (S)-3-methyl-2-oxopentanoate + L-glutamate [RHEA:24801]
  L-leucine + 2-oxoglutarate = 4-methyl-2-oxopentanoate + L-glutamate [RHEA:18321]
  L-valine + 2-oxoglutarate = 3-methyl-2-oxobutanoate + L-glutamate [RHEA:24813]

Pathway: L-isoleucine biosynthesis (amino-acid biosynthesis) in Senegalimassilia faecalis.
